One subsystem of AGORA2 Bacteroides uniformis ERR1022360, a genome-scale metabolic model of Bacteroides uniformis ERR1022360, version 2.01: 47 reactions and 27 genes.

1. 2,3-Cyclic UMP 3-nucleotidohydrolase, EC 3.1.4.16
   2,3-cyclic UMP(1-) + H2O → 3-UMP(2-) + H+  (cytosol)
   Genes: ERR1022360.contigs.RAST.CDS.1706

2. 2,3-Cyclic CMP 3-nucleotidohydrolase, EC 3.1.4.16
   2,3-Cyclic CMP + H2O → 3-cmp + H+  (cytosol)
   Genes: ERR1022360.contigs.RAST.CDS.1706

3. 2,3-Cyclic AMP 3-nucleotidohydrolase, EC 3.1.4.16
   2,3-Cyclic AMP + H2O → 3-AMP(2-) + H+  (cytosol)
   Genes: ERR1022360.contigs.RAST.CDS.1706

4. 2,3-Cyclic GMP 3-nucleotidohydrolase, EC 3.1.4.16
   2,3-Cyclic GMP + H2O → 3-GMP + H+  (cytosol)
   Genes: ERR1022360.contigs.RAST.CDS.1706

5. Adenylate Kinase, EC 2.7.4.3
   AMP + ATP ⇌ 2 ADP  (cytosol)
   Genes: ERR1022360.contigs.RAST.CDS.1759

6. ADPribose Diphosphatase, EC 3.6.1.13
   ADPribose + H2O → AMP + 2 H+ + alpha-D-Ribose 5-phosphate  (cytosol)
   Genes: ERR1022360.contigs.RAST.CDS.1261

7. Adenylosuccinate Synthase, EC 6.3.4.4
   L-aspartate + GTP + IMP → N6-(1,2-Dicarboxyethyl)-AMP + GDP + 2 H+ + phosphate  (cytosol)
   Genes: ERR1022360.contigs.RAST.CDS.903

8. AMP nucleosidase, EC 3.2.2.4
   AMP + H2O → Adenine + alpha-D-Ribose 5-phosphate  (cytosol)
   Genes: ERR1022360.contigs.RAST.CDS.3140

9. Purine-Nucleoside Phosphorylase (Adenosine), EC 2.4.2.1
   Adenosine + phosphate ⇌ Adenine + alpha-D-Ribose 1-phosphate  (cytosol)
   Genes: ERR1022360.contigs.RAST.CDS.2956 or ERR1022360.contigs.RAST.CDS.2362

10. Purine-Nucleoside Phosphorylase (Xanthosine), EC 2.4.2.-, 2.4.2.1
   phosphate + xanthosine ⇌ alpha-D-Ribose 1-phosphate + Xanthine  (cytosol)
   Genes: ERR1022360.contigs.RAST.CDS.2956 or ERR1022360.contigs.RAST.CDS.2362

11. 3, 5-Bisphosphate Nucleotidase, EC 3.1.3.7, 3.1.3.97
   H2O + adenosine 3,5-bismonophosphate(4-) → AMP + phosphate  (cytosol)
   Genes: ERR1022360.contigs.RAST.CDS.1439

12. ATPcytidine 5-Phosphotransferase, EC 2.7.1.213, 2.7.1.48
   ATP + Cytidine → ADP + CMP + H+  (cytosol)
   Genes: ERR1022360.contigs.RAST.CDS.1073 or ERR1022360.contigs.RAST.CDS.1976

13. cytidine kinase (GTP), EC 2.7.1.213, 2.7.1.48
   Cytidine + GTP → CMP + GDP + H+  (cytosol)
   Genes: ERR1022360.contigs.RAST.CDS.1976 or ERR1022360.contigs.RAST.CDS.1073

14. ITPcytidine 5-phosphotransferase, EC 2.7.4.14
   Cytidine + ITP(3-) → CMP + H+ + IDP(3-)  (cytosol)
   Genes: ERR1022360.contigs.RAST.CDS.1284 or ERR1022360.contigs.RAST.CDS.1256

15. Cytidylate Kinase (CMP), EC 2.7.4.14, 2.7.4.25
   ATP + CMP ⇌ ADP + CDP  (cytosol)
   Genes: ERR1022360.contigs.RAST.CDS.1256 or ERR1022360.contigs.RAST.CDS.1284

16. Cytidylate Kinase (dCMP), EC 2.7.4.13, 2.7.4.14, 2.7.4.25
   ATP + dCMP ⇌ ADP + dCDP  (cytosol)
   Genes: ERR1022360.contigs.RAST.CDS.1256 or ERR1022360.contigs.RAST.CDS.1284

17. Deoxyguanylate Kinase (dGMP:ATP), EC 2.7.4.12, 2.7.4.13, 2.7.4.8
   ATP + dGMP ⇌ ADP + dGDP  (cytosol)
   Genes: ERR1022360.contigs.RAST.CDS.2115

18. Deoxyuridine Kinase (ATP:Deoxyuridine), EC 2.7.1.145, 2.7.1.21
   ATP + Deoxyuridine → ADP + dUMP + H+  (cytosol)
   Genes: ERR1022360.contigs.RAST.CDS.3669

19. Thymidylate Synthase, EC 2.1.1.45
   dUMP + 5,10-Methylenetetrahydrofolate → 7,8-Dihydrofolate + dTMP  (cytosol)
   Genes: ERR1022360.contigs.RAST.CDS.1307

20. DTMP Kinase, EC 2.7.4.12, 2.7.4.13, 2.7.4.9
   ATP + dTMP → ADP + dTDP  (cytosol)

21. Nucleoside-Diphosphate Kinase (ATP:dTDP), EC 2.7.4.6
   ATP + dTDP ⇌ ADP + dTTP  (cytosol)

22. Deoxyuridine Phosphorylase, EC 2.4.2.1, 2.4.2.2, 2.4.2.3, 2.4.2.4
   Deoxyuridine + phosphate ⇌ 2-Deoxy-D-ribose 1-phosphate + uracil  (cytosol)
   Genes: ERR1022360.contigs.RAST.CDS.2956 or ERR1022360.contigs.RAST.CDS.2362

23. IMP Dehydrogenase, EC 1.1.1.205
   H2O + IMP + NAD+ → H+ + NADH + Xanthosine 5-phosphate  (cytosol)
   Genes: ERR1022360.contigs.RAST.CDS.1669

24. GMP Synthase, EC 6.3.5.2
   ATP + L-glutamine + H2O + Xanthosine 5-phosphate → AMP + L-glutamate + GMP + 2 H+ + Diphosphate  (cytosol)
   Genes: ERR1022360.contigs.RAST.CDS.1596 or ERR1022360.contigs.RAST.CDS.1595

25. Guanylate Kinase (GMP:ATP), EC 2.7.4.8
   ATP + GMP ⇌ ADP + GDP  (cytosol)
   Genes: ERR1022360.contigs.RAST.CDS.2115

26. guanylate kinase (GMPdATP), EC 2.7.4.8
   dATP + GMP ⇌ dADP + GDP  (cytosol)
   Genes: ERR1022360.contigs.RAST.CDS.2115

27. ATP:AMP Phosphotransferase Ec:2.7.4.11
   ATP + dAMP(2-) ⇌ ADP + dADP  (cytosol)
   Genes: ERR1022360.contigs.RAST.CDS.1759

28. 5-Nucleotidase (GMP), EC 3.1.3.5
   GMP + H2O → Guanosine + phosphate  (cytosol)
   Genes: ERR1022360.contigs.RAST.CDS.2236 or ERR1022360.contigs.RAST.CDS.2237 or ERR1022360.contigs.RAST.CDS.1706

29. 5-Nucleotidase (XMP), EC 3.1.3.5
   H2O + Xanthosine 5-phosphate → phosphate + xanthosine  (cytosol)
   Genes: ERR1022360.contigs.RAST.CDS.2236 or ERR1022360.contigs.RAST.CDS.2237 or ERR1022360.contigs.RAST.CDS.1706

30. Nucleoside-Diphosphate Kinase (ATP:GDP), EC 2.7.4.6
   ATP + GDP ⇌ ADP + GTP  (cytosol)

31. Nucleoside-Diphosphate Kinase (ATP:UDP), EC 2.7.4.6
   ATP + UDP ⇌ ADP + UTP  (cytosol)

32. CTP Synthase (NH3), EC 6.3.4.2
   ATP + Ammonium + UTP → ADP + CTP + 2 H+ + phosphate  (cytosol)
   Genes: ERR1022360.contigs.RAST.CDS.3324

33. ribonucleoside-triphosphate reductase (CTP), EC 1.17.4.2
   CTP + Reduced thioredoxin → dCTP + H2O + Oxidized thioredoxin  (cytosol)
   Genes: ERR1022360.contigs.RAST.CDS.2977

34. UTPcytidine 5-phosphotransferase, EC 2.7.1.48
   Cytidine + UTP → CMP + H+ + UDP  (cytosol)
   Genes: ERR1022360.contigs.RAST.CDS.1073 or ERR1022360.contigs.RAST.CDS.1976

35. ribonucleoside-triphosphate reductase (UTP), EC 1.17.4.2
   Reduced thioredoxin + UTP → dUTP + H2O + Oxidized thioredoxin  (cytosol)
   Genes: ERR1022360.contigs.RAST.CDS.2977

36. 5-Nucleotidase (dAMP), EC 3.1.3.5, 3.1.3.89
   dAMP(2-) + H2O → 2-deoxyadenosine + phosphate  (cytosol)
   Genes: ERR1022360.contigs.RAST.CDS.1706 or ERR1022360.contigs.RAST.CDS.2237 or ERR1022360.contigs.RAST.CDS.2236

37. 5-Nucleotidase (AMP), EC 3.1.3.5
   AMP + H2O → Adenosine + phosphate  (cytosol)
   Genes: ERR1022360.contigs.RAST.CDS.2236 or ERR1022360.contigs.RAST.CDS.2237 or ERR1022360.contigs.RAST.CDS.1706

38. 5-Nucleotidase (dGMP), EC 3.1.3.5, 3.1.3.89
   dGMP + H2O → Deoxyguanosine + phosphate  (cytosol)
   Genes: ERR1022360.contigs.RAST.CDS.1706 or ERR1022360.contigs.RAST.CDS.2237 or ERR1022360.contigs.RAST.CDS.2236

39. guanosine-3,5-bis(diphosphate) 3-diphosphatase, EC 3.1.7.2
   H2O + Guanosine 3,5-bis(diphosphate) → GDP + Diphosphate  (cytosol)
   Genes: ERR1022360.contigs.RAST.CDS.2151

40. ribonucleoside-triphosphate reductase (ATP), EC 1.17.4.2
   ATP + Reduced thioredoxin → dATP + H2O + Oxidized thioredoxin  (cytosol)
   Genes: ERR1022360.contigs.RAST.CDS.2977

41. ribonucleoside-triphosphate reductase (GTP), EC 1.17.4.2
   GTP + Reduced thioredoxin → dGTP + H2O + Oxidized thioredoxin  (cytosol)
   Genes: ERR1022360.contigs.RAST.CDS.2977

42. Nucleoside triphosphate tripolyhydrolase, EC 3.1.5.1
   dGTP + H2O → Deoxyguanosine + triphosphate(5-)  (cytosol)
   Genes: ERR1022360.contigs.RAST.CDS.2520

43. adenylate kinase (Inorganic triphosphate), EC 2.7.4.3
   AMP + triphosphate(5-) ⇌ ADP + Diphosphate  (cytosol)
   Genes: ERR1022360.contigs.RAST.CDS.1759

44. Sulfate Adenylyltransferase, EC 2.7.7.4
   ATP + H+ + sulfate → 5-adenylyl sulfate(2-) + Diphosphate  (cytosol)
   Genes: ERR1022360.contigs.RAST.CDS.1436 or ERR1022360.contigs.RAST.CDS.1435

45. Adenylyl-Sulfate Kinase, EC 2.7.1.25
   5-adenylyl sulfate(2-) + ATP → ADP + H+ + Phosphoadenosine phosphosulfate  (cytosol)
   Genes: ERR1022360.contigs.RAST.CDS.1437

46. Thymidine Kinase (ATP:Thymidine), EC 2.7.1.145, 2.7.1.21
   ATP + Thymidine → ADP + dTMP + H+  (cytosol)
   Genes: ERR1022360.contigs.RAST.CDS.3669

47. uridylate kinase (UMP), EC 2.7.4.22
   ATP + UMP → ADP + UDP  (cytosol)

Genes: ERR1022360.contigs.RAST.CDS.1706, ERR1022360.contigs.RAST.CDS.1759, ERR1022360.contigs.RAST.CDS.1261, ERR1022360.contigs.RAST.CDS.1437, ERR1022360.contigs.RAST.CDS.903, ERR1022360.contigs.RAST.CDS.3140, ERR1022360.contigs.RAST.CDS.1439, ERR1022360.contigs.RAST.CDS.3324, ERR1022360.contigs.RAST.CDS.1073, ERR1022360.contigs.RAST.CDS.1976, ERR1022360.contigs.RAST.CDS.1284, ERR1022360.contigs.RAST.CDS.1256, ERR1022360.contigs.RAST.CDS.2115, ERR1022360.contigs.RAST.CDS.3669, ERR1022360.contigs.RAST.CDS.2956, ERR1022360.contigs.RAST.CDS.2362, ERR1022360.contigs.RAST.CDS.1596, ERR1022360.contigs.RAST.CDS.1595, ERR1022360.contigs.RAST.CDS.1669, ERR1022360.contigs.RAST.CDS.2236, ERR1022360.contigs.RAST.CDS.2237, ERR1022360.contigs.RAST.CDS.2520, ERR1022360.contigs.RAST.CDS.2151, ERR1022360.contigs.RAST.CDS.2977, ERR1022360.contigs.RAST.CDS.1436, ERR1022360.contigs.RAST.CDS.1435, ERR1022360.contigs.RAST.CDS.1307

Subsystem: Nucleotide interconversion